# Protein biosynthesis > translation initiation > eIF2A-eIF5B initiator tRNA carrier complex > component eIF2A

Organism: Chenopodium quinoa
Source: MapMan bin assignment (PLAZA 5.0)

Genes assigned to this bin (2):
- LOC110738739 (eukaryotic translation initiation factor 2A-like)
- LOC110717422 (eukaryotic translation initiation factor 2A-like)

Identifier: 17.4.3.1
Parent bin: Protein biosynthesis > translation initiation > eIF2A-eIF5B initiator tRNA carrier complex
